512402.5 (emmamglass/ProbioticsAndWomensHealth): genome-scale metabolic model of Mycobacterium heraklionense
File 512402.5.sbml in the GitHub repository emmamglass/ProbioticsAndWomensHealth.

The model has 1494 reactions, 1633 metabolites and 1713 genes. Metabolites by compartment: cytosol 1587, extracellular 46.
The model file names no subsystems; reactions are grouped by the subsystem or pathway that their identifiers have in BiGG, VMH, KEGG or MetaCyc, so a group may be only a fragment of its pathway.

Subsystems (reactions, genes):
- Reactions with no subsystem: 114, 193
- Purine metabolism: 81, 129
- Porphyrin and chlorophyll metabolism: 50, 65
- Exchange and demand reactions: 47, 0
- Pyrimidine metabolism: 46, 59
- Fatty acid biosynthesis: 43, 88
- Transport: 38, 0
- Glycine, serine and threonine metabolism: 33, 49
- Phenylalanine metabolism: 31, 83
- Arginine and proline metabolism: 31, 53
- Glycolysis / Gluconeogenesis: 27, 84
- Cysteine and methionine metabolism: 26, 29
- Fatty acid elongation: 26, 61
- Ubiquinone and other terpenoid-quinone biosynthesis: 26, 57
- Alanine, aspartate and glutamate metabolism: 24, 42
- Benzoate degradation: 23, 59
- Valine, leucine and isoleucine degradation: 21, 110
- Tyrosine metabolism: 21, 25
- Metabolism of xenobiotics by cytochrome P450: 20, 17
- Nicotinate and nicotinamide metabolism: 20, 24
- Glycerophospholipid metabolism: 20, 19
- Pentose phosphate pathway: 18, 23
- Terpenoid backbone biosynthesis: 18, 14
- Phenylalanine, tyrosine and tryptophan biosynthesis: 17, 25
- Valine, leucine and isoleucine biosynthesis: 17, 14
- Starch and sucrose metabolism: 16, 23
- Steroid hormone biosynthesis: 16, 14
- Methane metabolism: 14, 36
- Histidine metabolism: 14, 30
- Tryptophan metabolism: 14, 36
- Pyruvate metabolism: 14, 34
- One carbon pool by folate: 14, 13
- Glyoxylate and dicarboxylate metabolism: 13, 35
- Citrate cycle (TCA cycle): 13, 24
- Pantothenate and CoA biosynthesis: 13, 20
- Folate biosynthesis: 13, 15
- Fructose and mannose metabolism: 13, 17
- Fatty Acid Degradation: 12, 130
- Amino sugar and nucleotide sugar metabolism: 12, 18
- Glutathione metabolism: 12, 12
- Chlorocyclohexane and chlorobenzene degradation: 11, 15
- Lysine biosynthesis: 11, 26
- Biosynthesis of 12-, 14- and 16-membered macrolides: 11, 5
- Steroid biosynthesis: 11, 2
- Drug metabolism - other enzymes: 10, 11
- Limonene and pinene degradation: 10, 62
- Aminobenzoate degradation: 10, 19
- Riboflavin metabolism: 10, 14
- Vitamin B6 metabolism: 10, 8
- Sulfur metabolism: 9, 27
- Xylene degradation: 9, 10
- Butanoate metabolism: 9, 18
- Thiamine metabolism: 9, 9
- Lipopolysaccharide biosynthesis: 9, 7
- Primary bile acid biosynthesis: 9, 4
- beta-Alanine metabolism: 8, 82
- Chloroalkane and chloroalkene degradation: 8, 33
- Drug metabolism - cytochrome P450: 8, 19
- Peptidoglycan biosynthesis: 8, 10
- Selenocompound metabolism: 8, 26
- Glycerolipid metabolism: 8, 46
- Geraniol degradation: 8, 38
- Streptomycin biosynthesis: 8, 12
- Phenylpropanoid biosynthesis: 8, 7
- Fluorobenzoate degradation: 7, 7
- Nitrogen metabolism: 7, 23
- Pentose and glucuronate interconversions: 7, 20
- Propanoate metabolism: 7, 10
- alpha-Linolenic acid metabolism: 7, 7
- Biosynthesis of type II polyketide products: 7, 5
- Caprolactam degradation: 6, 32
- Galactose metabolism: 6, 12
- Steroid degradation: 6, 31
- Sesquiterpenoid and triterpenoid biosynthesis: 6, 4
- Monoterpenoid biosynthesis: 6, 9
- Glucosinolate biosynthesis: 6, 1
- Arachidonic acid metabolism: 6, 2
- Taurine and hypotaurine metabolism: 6, 6
- Biotin metabolism: 6, 6
- Ascorbate and aldarate metabolism: 5, 17
- Synthesis and degradation of ketone bodies: 5, 11
- Biosynthesis of unsaturated fatty acids: 5, 37
- Lysine degradation: 5, 20
- Toluene degradation: 5, 11
- Nitrotoluene degradation: 4, 2
- Styrene degradation: 4, 14
- Carotenoid biosynthesis: 4, 2
- C5-Branched dibasic acid metabolism: 4, 9
- Inositol phosphate metabolism: 4, 4
- Polycyclic aromatic hydrocarbon degradation: 4, 5
- D-Glutamine and D-glutamate metabolism: 4, 6
- fatty acid beta-oxidation II (peroxisome): 3, 43
- Retinol metabolism: 3, 19
- Sphingolipid metabolism: 3, 6
- Carbon fixation pathways in prokaryotes: 3, 4
- D-Alanine metabolism: 3, 4
- Penicillin and cephalosporin biosynthesis: 3, 3
- Carbon fixation in photosynthetic organisms: 3, 5
- Cyanoamino acid metabolism: 3, 4
- phytyl diphosphate biosynthesis: 3, 2
- Biosynthesis of ansamycins: 3, 6
- Naphthalene degradation: 2, 15
- D-Arginine and D-ornithine metabolism: 2, 9
- Butirosin and neomycin biosynthesis: 2, 2
- molybdenum cofactor biosynthesis: 2, 7
- Puromycin biosynthesis: 2, 2
- Biosynthesis of siderophore group nonribosomal peptides: 2, 3
- Tetracycline biosynthesis: 2, 2
- Aminoacyl-tRNA biosynthesis: 2, 4
- capsaicin biosynthesis: 2, 0
- pyruvate fermentation to acetate and lactate I: 1, 15
- superpathway of cytosolic glycolysis (plants), pyruvate dehydrogenase and TCA cycle: 1, 8
- beta-alanine biosynthesis II: 1, 4
- Ether lipid metabolism: 1, 1
- phenazine-1-carboxylate biosynthesis: 1, 1
- unsaturated, even numbered fatty acid beta-oxidation: 1, 30
- enterobacterial common antigen biosynthesis: 1, 1
- acetyl-CoA fermentation to butanoate II: 1, 1
- N-Glycan biosynthesis: 1, 4
- cyanate degradation: 1, 2
- trehalose degradation I (low osmolarity): 1, 1
- 4-hydroxyphenylacetate degradation: 1, 1
- Phosphonate and phosphinate metabolism: 1, 2
- base-degraded thiamine salvage: 1, 1
- superpathway of seleno-compound metabolism: 1, 2
- nylon-6 oligomer degradation: 1, 1
- Ethylbenzene degradation: 1, 4
- patulin biosynthesis: 1, 1
- methanol oxidation to carbon dioxide: 1, 2
- citrate lyase activation: 1, 1
- bile acid 7alpha-dehydroxylation: 1, 2
- Bisphenol degradation: 1, 1
- Tropane, piperidine and pyridine alkaloid biosynthesis: 1, 2
- rebeccamycin biosynthesis: 1, 1
- S-methyl-5'-thioadenosine degradation III: 1, 1
- gallate degradation II: 1, 2
- Biosynthesis of vancomycin group antibiotics: 1, 1
- Lipoic acid metabolism: 1, 1
- sulfide oxidation III (persulfide dioxygenase): 1, 1
- Clavulanic acid biosynthesis: 1, 1
- Novobiocin biosynthesis: 1, 1
- type IV lipoteichoic acid biosynthesis (S. pneumoniae): 1, 0
- anaerobic aromatic compound degradation (Thauera aromatica): 1, 0
- iron reduction and absorption: 1, 0
- poly(ribitol phosphate) wall teichoic acid biosynthesis I (B. subtilis): 1, 0
- L-lysine biosynthesis I: 1, 0

Biomass reaction Biomass Reaction: 0.4 Protein biosynthesis + 0.15 RNA transcription + 0.05 DNA replication + 0.05 Lipid + 0.2 Cell Wall polymer + 0.2 Cofactor Pool + 20 H2O + 20 ATP => Biomass + 20 ADP + 20 Phosphate